Protoporphyrin-IX biosynthesis in Legionella massiliensis

Class: Porphyrin-containing compound metabolism. Proteins placed by automatic annotation (unreviewed entries).

Sub-pathway: 5-aminolevulinate from L-glutamyl-tRNA(Glu)
Step 1 of 2: glutamyl-tRNA reductase (EC 1.2.1.70). Genes: hemA_1 (BN59_01231, A0A078KVE9), hemA_2 (BN59_03763, A0A078KYJ7)
  (S)-4-amino-5-oxopentanoate + tRNA(Glu) + NADP(+) = L-glutamyl-tRNA(Glu) + NADPH + H(+) [RHEA:12344]
Step 2 of 2: glutamate-1-semialdehyde 2,1-aminomutase (EC 5.4.3.8). Genes: hemL (BN59_02611, A0A078KZF7)
  (S)-4-amino-5-oxopentanoate = 5-aminolevulinate [RHEA:14265]

Sub-pathway: coproporphyrinogen-III from 5-aminolevulinate
Step 1 of 4: porphobilinogen synthase (EC 4.2.1.24). Genes: hemB (BN59_02843, A0A078L3L4)
  2 5-aminolevulinate = porphobilinogen + 2 H2O + H(+) [RHEA:24064]
Step 2 of 4: hydroxymethylbilane synthase (EC 2.5.1.61). Genes: hemC (BN59_02221, A0A078KY39)
  4 porphobilinogen + H2O = hydroxymethylbilane + 4 NH4(+) [RHEA:13185]
Step 3 of 4: uroporphyrinogen-III synthase (EC 4.2.1.75). Genes: hemD (BN59_02222, A0A078L1N3)
  hydroxymethylbilane = uroporphyrinogen III + H2O [RHEA:18965]
Step 4 of 4: uroporphyrinogen decarboxylase (EC 4.1.1.37). Genes: hemE (BN59_01977, A0A078KXA4)
  uroporphyrinogen III + 4 H(+) = coproporphyrinogen III + 4 CO2 [RHEA:19865]

Sub-pathway: protoporphyrinogen-IX from coproporphyrinogen-III (O2 route)
Step 1 of 1: coproporphyrinogen oxidase (EC 1.3.3.3). Genes: hemF (BN59_02439, A0A078KYI0)
  coproporphyrinogen III + O2 + 2 H(+) = protoporphyrinogen IX + 2 CO2 + 2 H2O [RHEA:18257]

Sub-pathway: protoporphyrin-IX from protoporphyrinogen-IX
Step 1 of 1. Genes: BN59_02609 (A0A078L2G3)
  protoporphyrinogen IX + 3 A = protoporphyrin IX + 3 AH2 [RHEA:62000]
